# Riboflavin metabolism - Mammaliicoccus sciuri
KEGG pathway sscu00740
Organism: Mammaliicoccus sciuri (Prokaryotes > Bacteria > Bacilli > Mammaliicoccus)
Derived from the reference map by orthology, which does not show that the pathway is active here.
Class: Metabolism > Metabolism of cofactors and vitamins

## Riboflavin biosynthesis, plants and bacteria, GTP => riboflavin/FMN/FAD (module M00125, complete in this genome)
Step 1: GTP => 2,5-Diamino-6-(5-phospho-D-ribosylamino)pyrimidin-4(3H)-one. GTP + 4 H2O <=> Formate + 2,5-Diamino-6-(5-phospho-D-ribosylamino)pyrimidin-4(3H)-one + 2 Orthophosphate (R00425, EC 3.5.4.25). Catalysed by 3,4-dihydroxy 2-butanone 4-phosphate synthase / GTP cyclohydrolase II: CEP64_04405.
Step 2: 2,5-Diamino-6-(5-phospho-D-ribosylamino)pyrimidin-4(3H)-one => 5-Amino-6-(5'-phosphoribosylamino)uracil. 2,5-Diamino-6-(5-phospho-D-ribosylamino)pyrimidin-4(3H)-one + H2O <=> 5-Amino-6-(5'-phosphoribosylamino)uracil + Ammonia (R03459, EC 3.5.4.26). Catalysed by diaminohydroxyphosphoribosylaminopyrimidine deaminase / 5-amino-6-(5-phosphoribosylamino)uracil reductase: ribD (CEP64_04395).
Step 3: 5-Amino-6-(5'-phosphoribosylamino)uracil => 5-Amino-6-(5'-phospho-D-ribitylamino)uracil. 5-Amino-6-(5'-phospho-D-ribitylamino)uracil + NADP+ <=> 5-Amino-6-(5'-phosphoribosylamino)uracil + NADPH + H+ (R03458, EC 1.1.1.193). Catalysed by diaminohydroxyphosphoribosylaminopyrimidine deaminase / 5-amino-6-(5-phosphoribosylamino)uracil reductase: ribD.
Step 4: 5-Amino-6-(5'-phospho-D-ribitylamino)uracil => 5-Amino-6-(1-D-ribitylamino)uracil. 5-Amino-6-(5'-phospho-D-ribitylamino)uracil + H2O <=> 5-Amino-6-(1-D-ribitylamino)uracil + Orthophosphate (R07280, EC 3.1.3.104). Catalysed by 5-amino-6-(5-phospho-D-ribitylamino)uracil phosphatase: CEP64_08810.
Step 5: New starting compound: D-Ribulose 5-phosphate => L-3,4-Dihydroxybutan-2-one 4-phosphate. D-Ribulose 5-phosphate <=> L-3,4-Dihydroxybutan-2-one 4-phosphate + Formate (R07281, EC 4.1.99.12). Catalysed by 3,4-dihydroxy 2-butanone 4-phosphate synthase / GTP cyclohydrolase II: CEP64_04405.
Step 6: 5-Amino-6-(1-D-ribitylamino)uracil + L-3,4-Dihydroxybutan-2-one 4-phosphate => 6,7-Dimethyl-8-(D-ribityl)lumazine. 5-Amino-6-(1-D-ribitylamino)uracil + L-3,4-Dihydroxybutan-2-one 4-phosphate <=> 6,7-Dimethyl-8-(D-ribityl)lumazine + 2 H2O + Orthophosphate (R04457, EC 2.5.1.78). Catalysed by 6,7-dimethyl-8-ribityllumazine synthase: CEP64_04410.
Step 7: 6,7-Dimethyl-8-(D-ribityl)lumazine => Riboflavin. 2 6,7-Dimethyl-8-(D-ribityl)lumazine <=> Riboflavin + 5-Amino-6-(1-D-ribitylamino)uracil (R00066, EC 2.5.1.9). Catalysed by riboflavin synthase: CEP64_04400.
Step 8: Riboflavin => FMN. ATP + Riboflavin <=> ADP + FMN (R00549, EC 2.7.1.26). Catalysed by riboflavin kinase / FMN adenylyltransferase: CEP64_07095.
Step 9: FMN => FAD. ATP + FMN <=> Diphosphate + FAD (R00161, EC 2.7.7.2). Catalysed by riboflavin kinase / FMN adenylyltransferase: CEP64_07095.

## Further reactions
- FMN => Reduced FMN. Reduced FMN + NADP+ <=> FMN + NADPH + H+ (R05706, EC 1.5.1.38). Catalysed by FMN reductase (NADPH): CEP64_10090, CEP64_10875.
- Dimethylallyl diphosphate => Dimethylallyl phosphate. Dimethylallyl diphosphate + H2O <=> Dimethylallyl phosphate + Orthophosphate (R12896, EC 3.6.1.-). Catalysed by ADP-ribose diphosphatase: CEP64_05820.
- Prenol => Dimethylallyl phosphate. Prenol + ATP <=> Dimethylallyl phosphate + ADP (R12897, EC 2.7.1.-). Catalysed by hydroxyethylthiazole kinase: CEP64_02915.

## Modules complete in this genome
- Riboflavin biosynthesis, plants and bacteria, GTP => riboflavin/FMN/FAD (M00125)
